CTP biosynthesis via de novo pathway in Viridibacillus arenosi FSL R5-213

Class: Pyrimidine metabolism. Proteins placed by automatic annotation (unreviewed entries).

Sub-pathway: UDP from UMP (UMPK route)
Step 1 of 1: UMP kinase (EC 2.7.4.22). Genes: pyrH (C176_10662, W4F0M7)
  UMP + ATP = UDP + ADP [RHEA:24400]

Sub-pathway: CTP from UDP
Step 2 of 2: CTP synthase (glutamine hydrolyzing) (EC 6.3.4.2). Genes: pyrG (C176_03703, W4F2Y3)
  UTP + L-glutamine + ATP + H2O = CTP + L-glutamate + ADP + phosphate + 2 H(+) [RHEA:26426]
  UTP + NH4(+) + ATP = CTP + ADP + phosphate + 2 H(+) [RHEA:16597]
  L-glutamine + H2O = L-glutamate + NH4(+) [RHEA:15889]
